Organism: Pyxidicoccus fallax. Proteins placed by automatic annotation (unreviewed entries).

Sub-pathway: D-alanine from L-alanine
Step 1 of 1: alanine racemase (EC 5.1.1.1). Genes: alr (HG543_24895, A0A848LK44)
  L-alanine = D-alanine [RHEA:20249]

Pathway: D-alanine biosynthesis (amino-acid biosynthesis) in Pyxidicoccus fallax.
